Threonine biosynthesis in Bacillus cereus ATCC 14579

Genome GCF_000007825.1 (Bacilli); 3 of 3 orthologous groups present.

- ThrB, Homoserine kinase (COG0083; EC 2.7.1.39): BC_RS09825 (WP_000612682.1, 297 aa)
- SrkA, Homoserine kinase (COG2334; EC 2.7.1.39): BC_RS03195 (WP_000401659.1, 323 aa)
- ThrC, Threonine synthase (COG0498; EC 4.2.3.1): BC_RS09820 (WP_000276434.1, 352 aa)
